GDP-L-fucose biosynthesis via de novo pathway in Lanius ludovicianus

Class: Nucleotide-sugar biosynthesis. Proteins placed by automatic annotation (unreviewed entries).

Sub-pathway: GDP-L-fucose from GDP-alpha-D-mannose
Step 1 of 2: GDP-mannose 4,6-dehydratase (EC 4.2.1.47). Genes: Gmds (LANLUD_R01377, A0A7K5S6M5)
  GDP-alpha-D-mannose = GDP-4-dehydro-alpha-D-rhamnose + H2O [RHEA:23820]
Step 2 of 2: GDP-L-fucose synthase (EC 1.1.1.271). Genes: Tsta3 (LANLUD_R05384, A0A7K5S886)
  GDP-beta-L-fucose + NADP(+) = GDP-4-dehydro-alpha-D-rhamnose + NADPH + H(+) [RHEA:18885]
